Pathway: Glucagon signaling pathway - Acinonyx jubatus (cheetah)
KEGG pathway aju04922
Organism: Acinonyx jubatus (cheetah) (Eukaryotes > Animals > Mammals > Carnivora)
Projected from a reference pathway through KEGG orthologs, so not all of it need apply to this organism.
Class: Organismal Systems > Endocrine system

Interactions and regulation (reference wiring, genes placed by orthology):
* Key: -> activation, -| inhibition, => induced expression, =| repressed expression, --- binding, -+- dissociation, ..> indirect effect, -/- lost interaction, ... state change.
* AKT3/AKT2/AKT1 -> PDE3B
* PDE3B -| 3',5'-Cyclic AMP
* 3',5'-Cyclic AMP -> PRKACB/PRKACA
* PRKACB/PRKACA -> CREB1 group (CREB1, ATF2, ATF4, CREB3L2, CREB3L3, CREB3L1, CREB3, CREB3L4, CREB5); ITPR1/ITPR2/ITPR3; PFKFB1; the complex of PHKA2 group (PHKA2, PHKA1, PHKB, PHKG1, PHKG2) + CALM3 group (CALM3, CALM2, CALML4, CALML6, CALM1, 106988135 [CALM], 106988136 [CALM]) (phosphorylation)
* PRKACB/PRKACA -| SIK2; GYS2/GYS1; PKM (phosphorylation)
* PRKACB/PRKACA -> PPP4C; PRKAA1 group (PRKAA1, PRKAA2, PRKAB1, PRKAB2, PRKAG1, PRKAG2, PRKAG3) (indirect effect)
* CREB1 group ... CREB1 group
* PPP4C -| CRTC2 (dephosphorylation)
* CRTC2 ... CRTC2
* SIK2 -| CRTC2 (phosphorylation)
* PRKAA1 group -| ACACA/ACACB (phosphorylation)
* the complex of PHKA2 group + CALM3 group -> PYGB/PYGM/PYGL (phosphorylation)
* the complex of CREB1 group + CRTC2 + CREBBP/EP300 => PPARGC1A; SIK1; G6PC2/G6PC1/G6PC3; PCK2/PCK1; CPT1A/CPT1B/CPT1C
* PPARGC1A ... PPARGC1A
* SIK1 -| CRTC2 (phosphorylation)
* GCG -> GCGR
* GCGR -> 106969924 [GNAS]/106969942 [GNAS]; GNAQ
* GNAQ -> PLCB2 group (PLCB2, PLCB4, PLCB1, PLCB3)
* PLCB2 group -> D-myo-Inositol 1,4,5-trisphosphate
* D-myo-Inositol 1,4,5-trisphosphate -> ITPR1/ITPR2/ITPR3
* 106969924 [GNAS]/106969942 [GNAS] -> ADCY2
* ADCY2 -> 3',5'-Cyclic AMP
* Calcium cation -> CAMK2B group (CAMK2B, CAMK2G, CAMK2D, CAMK2A); PPP3CB group (PPP3CB, PPP3CC, PPP3CA, PPP3R1, PPP3R2)
* PPP3CB group -> CRTC2 (dephosphorylation)
* CAMK2B group -> FOXO1 (phosphorylation, indirect effect)
* FOXO1 ... FOXO1
* the complex of PPARGC1A + PPARA => G6PC2/G6PC1/G6PC3; PCK2/PCK1; CPT1A/CPT1B/CPT1C
* the complex of PPARGC1A + FOXO1 => G6PC2/G6PC1/G6PC3; PCK2/PCK1; CPT1A/CPT1B/CPT1C
* Malonyl-CoA -| CPT1A/CPT1B/CPT1C
* PRMT1 -> FOXO1
* beta-D-Fructose 2,6-bisphosphate -> PFKM/PFKP/PFKL
* beta-D-Fructose 2,6-bisphosphate -| FBP2/FBP1

Genes:
* LDHB (106967972): L-lactate dehydrogenase B chain [K00016; EC 1.1.1.27]
* LDHAL6B (106975726): L-lactate dehydrogenase A-like 6B [K00016; EC 1.1.1.27]
* 106977238: LOW QUALITY PROTEIN: L-lactate dehydrogenase A-like 6B [K00016; EC 1.1.1.27]
* 106987487: L-lactate dehydrogenase A chain isoform X2 [K00016; EC 1.1.1.27]
* 106987491: L-lactate dehydrogenase C chain [K00016; EC 1.1.1.27]
* PDHA1 (106981925): pyruvate dehydrogenase E1 component subunit alpha, somatic form, mitochondrial [K00161; EC 1.2.4.1]
* PDHA2 (106983779): pyruvate dehydrogenase E1 component subunit alpha, testis-specific form, mitochondrial [K00161; EC 1.2.4.1]
* PDHB (106968838): pyruvate dehydrogenase E1 component subunit beta, mitochondrial [K00162; EC 1.2.4.1]
* PYGB (106980273): glycogen phosphorylase, brain form [K00688; EC 2.4.1.1]
* PYGM (106981709): glycogen phosphorylase, muscle form [K00688; EC 2.4.1.1]
* PYGL (106981954): glycogen phosphorylase, liver form [K00688; EC 2.4.1.1]
* GYS2 (106967981): glycogen [starch] synthase, liver [K00693; EC 2.4.1.11]
* GYS1 (106988702): glycogen [starch] synthase, muscle [K00693; EC 2.4.1.11]
* PFKM (106969302): ATP-dependent 6-phosphofructokinase, muscle type isoform X2 [K00850; EC 2.7.1.11]
* PFKP (106977731): ATP-dependent 6-phosphofructokinase, platelet type isoform X1 [K00850; EC 2.7.1.11]
* PFKL (106985660): ATP-dependent 6-phosphofructokinase, liver type [K00850; EC 2.7.1.11]
* PHKG1 (106972855): phosphorylase b kinase gamma catalytic chain, skeletal muscle/heart isoform [K00871; EC 2.7.11.19]
* PHKG2 (106979102): phosphorylase b kinase gamma catalytic chain, liver/testis isoform [K00871; EC 2.7.11.19]
* PKM (128310931): pyruvate kinase PKM isoform X2 [K00873; EC 2.7.1.40]
* G6PC2 (106970303): glucose-6-phosphatase 2 isoform X1 [K01084; EC 3.1.3.9]
* G6PC1 (106972623): glucose-6-phosphatase catalytic subunit 1 isoform X1 [K01084; EC 3.1.3.9]
* G6PC3 (106974277): glucose-6-phosphatase 3 isoform X1 [K01084; EC 3.1.3.9]
* PCK2 (106979460): phosphoenolpyruvate carboxykinase [GTP], mitochondrial [K01596; EC 4.1.1.32]
* PCK1 (106988891): phosphoenolpyruvate carboxykinase, cytosolic [GTP] [K01596; EC 4.1.1.32]
* PGAM1 (106966927): phosphoglycerate mutase 1 [K01834; EC 5.4.2.11]
* PGAM2 (106968208): phosphoglycerate mutase 2 [K01834; EC 5.4.2.11]
* ACACB (106979653): acetyl-CoA carboxylase 2 isoform X1 [K01946; EC 6.4.1.2, 6.3.4.14, 2.1.3.15]
* CALM3 (106973635): calmodulin-3 [K02183]
* CALM2 (106977221): calmodulin-2 [K02183]
* CALML4 (106980445): LOW QUALITY PROTEIN: calmodulin-like protein 4 [K02183]
* CALML6 (106984637): calmodulin-like protein 6 isoform X1 [K02183]
* CALM1 (106987911): calmodulin-1 [K02183]
* 106988135: calmodulin-like [K02183]
* 106988136: calmodulin-like protein 3 [K02183]
* FBP2 (106971478): fructose-1,6-bisphosphatase isozyme 2 [K03841; EC 3.1.3.11]
* FBP1 (106971479): fructose-1,6-bisphosphatase 1 [K03841; EC 3.1.3.11]
* PRKACB (106973352): cAMP-dependent protein kinase catalytic subunit beta isoform X1 [K04345; EC 2.7.11.11]
* PRKACA (106985791): cAMP-dependent protein kinase catalytic subunit alpha isoform X1 [K04345; EC 2.7.11.11]
* PPP3CB (106970974): serine/threonine-protein phosphatase 2B catalytic subunit beta isoform isoform X1 [K04348; EC 3.1.3.16]
* PPP3CC (106981120): serine/threonine-protein phosphatase 2B catalytic subunit gamma isoform isoform X1 [K04348; EC 3.1.3.16]
* PPP3CA (106982482): protein phosphatase 3 catalytic subunit alpha isoform X1 [K04348; EC 3.1.3.16]
* ATF4 (106979942): cyclic AMP-dependent transcription factor ATF-4 [K04374]
* ATF2 (106988085): cyclic AMP-dependent transcription factor ATF-2 isoform X1 [K04450]
* AKT3 (106975558): RAC-gamma serine/threonine-protein kinase isoform X2 [K04456; EC 2.7.11.1]
* AKT2 (106979622): RAC-beta serine/threonine-protein kinase isoform X1 [K04456; EC 2.7.11.1]
* AKT1 (106985046): RAC-alpha serine/threonine-protein kinase [K04456; EC 2.7.11.1]
* CREBBP (106978741): CREB-binding protein isoform X1 [K04498; EC 2.3.1.48]
* EP300 (106979918): histone acetyltransferase p300 [K04498; EC 2.3.1.48]
* CAMK2B (106968235): calcium/calmodulin-dependent protein kinase type II subunit beta isoform X1 [K04515; EC 2.7.11.17]
* CAMK2G (106970983): calcium/calmodulin-dependent protein kinase type II subunit gamma isoform X1 [K04515; EC 2.7.11.17]
* CAMK2D (106977318): calcium/calmodulin-dependent protein kinase type II subunit delta isoform X1 [K04515; EC 2.7.11.17]
* CAMK2A (106985400): calcium/calmodulin-dependent protein kinase type II subunit alpha isoform X1 [K04515; EC 2.7.11.17]
* GCGR (106986302): glucagon receptor [K04583]
* 106969924: neuroendocrine secretory protein 55 [K04632]
* 106969942: guanine nucleotide-binding protein G(s) subunit alpha isoform X1 [K04632]
* GNAQ (106975317): guanine nucleotide-binding protein G(q) subunit alpha [K04634]
* ITPR1 (106978946): inositol 1,4,5-triphosphate receptor type 1 [K04958]
* ITPR2 (106968786): inositol 1,4,5-triphosphate receptor type 2 [K04959]
* ITPR3 (106976077): inositol 1,4,5-triphosphate receptor type 3 [K04960]
* GCG (106984562): pro-glucagon isoform X1 [K05259]
* PLCB2 (106968579): 1-phosphatidylinositol 4,5-bisphosphate phosphodiesterase beta-2 isoform X1 [K05858; EC 3.1.4.11]
* PLCB4 (106976431): 1-phosphatidylinositol 4,5-bisphosphate phosphodiesterase beta-4 isoform X1 [K05858; EC 3.1.4.11]
* PLCB1 (106976432): 1-phosphatidylinositol 4,5-bisphosphate phosphodiesterase beta-1 isoform X1 [K05858; EC 3.1.4.11]
* PLCB3 (106981698): 1-phosphatidylinositol 4,5-bisphosphate phosphodiesterase beta-3 isoform X1 [K05858; EC 3.1.4.11]
* CREB1 (106967098): cyclic AMP-responsive element-binding protein 1 isoform X3 [K05870]
* PPP3R1 (106967692): serine/threonine-protein phosphatase 2B regulatory subunit [K06268]
* PPP3R2 (106972076): serine/threonine-protein phosphatase 2B regulatory subunit [K06268]
* PHKA2 (106981928): phosphorylase kinase alpha/beta subunit [K07190]
* PHKA1 (106982351): phosphorylase kinase alpha/beta subunit [K07190]
* PHKB (106985841): phosphorylase kinase alpha/beta subunit [K07190]
* PRKAA1 (106970910): 5'-AMP-activated protein kinase catalytic subunit alpha-1 isoform X3 [K07198; EC 2.7.11.31]
* PRKAA2 (106974988): 5'-AMP-activated protein kinase catalytic subunit alpha-2 isoform X1 [K07198; EC 2.7.11.31]
* PRKAB1 (106971697): 5'-AMP-activated protein kinase, regulatory beta subunit [K07199]
* PRKAB2 (106985832): 5'-AMP-activated protein kinase, regulatory beta subunit [K07199]
* PRKAG1 (106969288): 5'-AMP-activated protein kinase, regulatory gamma subunit [K07200]
* PRKAG2 (106969553): 5'-AMP-activated protein kinase, regulatory gamma subunit [K07200]
* PRKAG3 (106970101): 5'-AMP-activated protein kinase, regulatory gamma subunit [K07200]
* FOXO1 (106972644): forkhead box protein O1 [K07201]
* PPARGC1A (106986838): peroxisome proliferator-activated receptor gamma coactivator 1-alpha isoform X2 [K07202]
* PPARA (106967316): peroxisome proliferator-activated receptor alpha [K07294]
* SLC2A1 (106970163): solute carrier family 2, facilitated glucose transporter member 1 [K07299]
* SLC2A2 (106990050): solute carrier family 2, facilitated glucose transporter member 2 isoform X2 [K07593]
* ADCY2 (106971248): adenylate cyclase type 2 isoform X1 [K08042; EC 4.6.1.1]
* CPT1A (106971087): carnitine O-palmitoyltransferase 1, liver isoform [K08765; EC 2.3.1.21]
* CREB5 (106987665): cyclic AMP-responsive element-binding protein 5 isoform X6 [K09047]
* CREB3L2 (106970423): cyclic AMP-responsive element-binding protein 3-like protein 2 isoform X1 [K09048]
* CREB3L3 (106975473): cyclic AMP-responsive element-binding protein 3-like protein 3 isoform X1 [K09048]
* CREB3L1 (106978069): cyclic AMP-responsive element-binding protein 3-like protein 1 [K09048]
* CREB3 (106981255): cyclic AMP-responsive element-binding protein 3 [K09048]
* CREB3L4 (106987262): cyclic AMP-responsive element-binding protein 3-like protein 4 isoform X1 [K09048]
* ACACA (106980419): acetyl-CoA carboxylase 1 isoform X7 [K11262; EC 6.4.1.2, 6.3.4.14, 2.1.3.15]
* SIRT1 (106967135): NAD-dependent protein deacetylase sirtuin-1 isoform X4 [K11411; EC 2.3.1.286]
* PRMT1 (106983137): protein arginine N-methyltransferase 1 isoform X1 [K11434; EC 2.1.1.319]
* GCK (106968236): hexokinase-4 isoform X1 [K12407; EC 2.7.1.2]
* PDE3B (106989114): cGMP-inhibited 3',5'-cyclic phosphodiesterase 3B [K13296; EC 3.1.4.17]
* PPP4C (106966830): serine/threonine-protein phosphatase 4 catalytic subunit [K15423; EC 3.1.3.16]
* SIK2 (106984438): serine/threonine-protein kinase SIK2 isoform X1 [K16311; EC 2.7.11.1]
* CRTC2 (113598108): CREB-regulated transcription coactivator 2 [K16333]
* SIK1 (106985647): serine/threonine-protein kinase SIK1 [K19008; EC 2.7.11.1]
* PFKFB1 (106986459): 6-phosphofructo-2-kinase/fructose-2, 6-bisphosphatase 1 isoform X6 [K19028; EC 2.7.1.105, 3.1.3.46]
* CPT1B (106987645): carnitine O-palmitoyltransferase 1, muscle isoform isoform X2 [K19523; EC 2.3.1.21]
* CPT1C (106983111): carnitine O-palmitoyltransferase 1, brain isoform isoform X1 [K19524; EC 2.3.1.21]
